Clusters of the STRING functional association network
Organism: Vibrio vulnificus
Each line gives the genes, then the name.

murI, glnA, gltD, gltB, gltD-2, AIL69677.1, AIL70164.1, AIL70616.1, hutG, glsA -> Mixed, incl. Glutamate biosynthetic process, and D-Glutamine and D-glutamate metabolism
glnA, gltD, gltD-2, AIL70616.1, hutG -> Oxidoreductase activity, acting on the CH-NH2 group of donors, NAD or NADP as acceptor, and Ureohydrolase, manganese-binding site
glnG, glnL, AIL70672.1, glnB, AIL71538.1, glnK -> Ammonium/urea transporter, and Nitrogen regulatory protein PII, conserved site
AIL69182.1, bioH, AIL69607.1, AIL69608.1, AIL69723.1, proB, proA, nrdR, AIL69894.1, AIL69895.1, ribB-2, ribH, nusB, thiL, AIL69915.1, adk, bioA, bioB, bioF, bioC, bioD, AIL70709.1, AIL70729.1, AIL70934.1, ribA, AIL71180.1, AIL71508.1, AIL71552.1, rsgA1, AIL72085.1, rsgA2, AIL72283.1, ribB, kbl, tdh, AIL72624.1, AIL72676.1, folE -> Mixed, incl. Riboflavin metabolism, and Biotin biosynthesis
AIL69182.1, AIL69607.1, AIL69608.1, AIL69723.1, proB, proA, nrdR, AIL69894.1, AIL69895.1, ribB-2, ribH, nusB, thiL, AIL69915.1, adk, AIL70709.1, AIL70729.1, AIL70934.1, ribA, AIL71180.1, AIL71508.1, AIL71552.1, rsgA1, AIL72085.1, rsgA2, AIL72283.1, ribB, AIL72676.1, folE -> Mixed, incl. Riboflavin metabolism, and Folic acid biosynthetic process
AIL69182.1, AIL69723.1, proB, proA, nrdR, AIL69894.1, AIL69895.1, ribB-2, ribH, nusB, thiL, AIL69915.1, adk, AIL70709.1, AIL70729.1, ribA, rsgA1, AIL72085.1, rsgA2, AIL72283.1, ribB -> Riboflavin metabolism, and RsgA GTPase domain
proB, proA, nrdR, AIL69894.1, AIL69895.1, ribB-2, ribH, nusB, AIL70709.1, ribA, AIL72085.1, ribB -> Riboflavin biosynthesis, and Lumazine binding domain
AIL69894.1, AIL69895.1, ribB-2, ribH, ribA, ribB -> Riboflavin biosynthesis
thiL, AIL69915.1, adk, rsgA1, rsgA2 -> RsgA GTPase domain, and AAA domain
AIL69607.1, AIL69608.1, AIL70934.1, AIL71180.1, AIL71508.1, AIL71552.1, AIL72676.1, folE -> Folic acid biosynthetic process, and GTP cyclohydrolase I, C-terminal/NADPH-dependent 7-cyano-7-deazaguanine reductase
rpsJ, rplD, rpsS, rpsC, rpsQ, rpsH, rpsM, rpsK, rpsD, rpsB, rpsG, rpsL -> Small ribosomal subunit, and rRNA-binding
bioH, bioA, bioB, bioF, bioC, bioD -> Biotin biosynthesis
rpsC, rpsH, rpsM, rpsK, rpsD -> Mixed, incl. K Homology domain, type 2, and Ribosomal protein S13-like, H2TH
coaBC, coaD, AIL69533.1, tsaD, ispH, ispG, xseA, tadA, dxs, AIL69902.1, xseB, ipk, AIL70066.1, AIL71336.1, mesJ, AIL71347.1, dxr, AIL71349.1, uppS, AIL71396.1, panB, panC, coaE, zapD, ispF, ispD, acpS, AIL71875.1, coaA, birA, AIL72782.1 -> Terpenoid backbone biosynthesis, and Pantothenate and CoA biosynthesis
AIL69533.1, tsaD, ispH, ispG, xseA, tadA, dxs, AIL69902.1, xseB, ipk, AIL70066.1, AIL71336.1, mesJ, AIL71347.1, dxr, AIL71349.1, uppS, ispF, ispD, AIL71875.1, birA -> Terpenoid backbone biosynthesis, and tRNA threonylcarbamoyladenosine modification
AIL69533.1, ispH, ispG, xseA, dxs, AIL69902.1, xseB, ipk, dxr, ispF, ispD -> Isoprene biosynthesis, and Polyprenyl synthetase
ispH, ispG, ipk, ispF, ispD -> Isopentenyl diphosphate metabolic process
tsaD, tadA, AIL70066.1, AIL71336.1, mesJ, AIL71347.1, AIL71349.1, uppS, AIL71875.1, birA -> Mixed, incl. tRNA threonylcarbamoyladenosine modification, and PP-loop family
tsaD, tadA, AIL70066.1, AIL71875.1, birA -> tRNA threonylcarbamoyladenosine modification, and Helix-turn-helix, type 11
AIL71336.1, mesJ, AIL71347.1, AIL71349.1, uppS -> Mixed, incl. PP-loop family, and Peptidase M50
coaBC, coaD, AIL71396.1, panB, panC, coaE, zapD, acpS, coaA, AIL72782.1 -> Pantothenate and CoA biosynthesis
coaBC, coaD, acpS, coaA, AIL72782.1 -> Coenzyme A biosynthetic process, and Protein phosphopantetheinylation
AIL69821.1, dadA, AIL69824.1, thiH, thiG, thiS, thiF, thiE, thiC, crcB, AIL72320.1, AIL73377.1 -> Mixed, incl. Thiamine biosynthetic process, and Mutator MutT-like
thiH, thiG, thiS, thiF, thiC -> Thiamine biosynthetic process
ilvC, pckA, mdh, leuD, leuC, leuB, leuA, AIL69558.1, ilvH, AIL69563.1, gltA, sdhC, sdhD, sdhA, sdhB, sucA, sucB, sucC, sucD, AIL70297.1, sfcA, AIL70524.1, prpB, AIL70526.1, AIL70527.1, AIL70528.1, AIL70925.1, AIL70993.1, AIL71113.1, AIL71544.1, AIL71561.1, aceF, aceE, AIL71587.1, AIL71588.1, oadG, ppc, AIL71810.1, AIL71892.1, AIL71893.1, frdC, frdD, AIL72030.1, ilvM, ilvE, ilvD, ilvA, AIL72331.1, AIL72514.1, AIL72581.1, AIL72582.1, AIL72583.1, gcvP, AIL72765.1, pdhA, pdhB, pdhC -> Citrate cycle (TCA cycle), and Valine, leucine and isoleucine biosynthesis
ilvC, pckA, mdh, leuD, leuC, leuB, leuA, AIL69558.1, ilvH, AIL69563.1, gltA, AIL70297.1, sfcA, AIL70993.1, AIL71587.1, AIL71588.1, oadG, ppc, AIL71810.1, AIL72030.1, ilvM, ilvE, ilvD, ilvA, AIL72331.1, AIL72765.1 -> Valine, leucine and isoleucine biosynthesis, and Malate metabolic process
pckA, mdh, AIL69563.1, gltA, AIL70297.1, sfcA, AIL70993.1, AIL71587.1, AIL71588.1, oadG, ppc, AIL71810.1, AIL72331.1, AIL72765.1 -> Mixed, incl. Malate metabolic process, and Pyruvate kinase
AIL69563.1, AIL70297.1, AIL70993.1, AIL71810.1, AIL72331.1, AIL72765.1 -> Pyruvate kinase, and Malate metabolic process
pckA, AIL71587.1, AIL71588.1, oadG, ppc -> Phosphoenolpyruvate carboxykinase activity, and Decarboxylation-driven active transmembrane transporter activity
ilvC, leuD, leuC, leuB, leuA, AIL69558.1, ilvH, AIL72030.1, ilvM, ilvE, ilvD, ilvA -> Valine, leucine and isoleucine biosynthesis
ilvC, leuD, leuC, leuB, leuA, AIL69558.1, ilvH -> Leucine biosynthesis, and Acetolactate synthase activity
AIL72030.1, ilvM, ilvE, ilvD, ilvA -> Isoleucine metabolic process
sdhC, sdhD, sdhA, sdhB, sucA, sucB, sucC, sucD, AIL70524.1, prpB, AIL70526.1, AIL70527.1, AIL70528.1, AIL70925.1, AIL71113.1, AIL71544.1, AIL71561.1, aceF, aceE, AIL71892.1, AIL71893.1, frdC, frdD, AIL72514.1, gcvP, pdhA, pdhB, pdhC -> Citrate cycle (TCA cycle), and Propionate metabolic process
sdhC, sdhD, sdhA, sdhB, sucA, sucB, sucC, sucD, AIL70925.1, AIL71561.1, aceF, aceE, AIL71892.1, AIL71893.1, frdC, frdD, AIL72514.1, gcvP, pdhA, pdhB, pdhC -> Citrate cycle (TCA cycle)
sdhC, sdhD, sdhA, sdhB, sucC, sucD, AIL70925.1, AIL71892.1, AIL71893.1, frdC, frdD, gcvP -> Succinate dehydrogenase activity, and CoA-ligase
sdhC, sdhD, sdhA, sdhB, sucC, sucD -> Succinate dehydrogenase activity, and CoA-ligase
aceF, aceE, pdhA, pdhB, pdhC -> Pyruvate dehydrogenase complex, and Dehydrogenase, E1 component
AIL70524.1, prpB, AIL70526.1, AIL70527.1, AIL70528.1 -> Propionate metabolic process
AIL69120.1, fadA, fadB, AIL69783.1, AIL69784.1, AIL70438.1, AIL70529.1, acyP, AIL70804.1, ackA1, AIL70976.1, fadJ, fadI, AIL71322.1, acsA, AIL72493.1, AIL72503.1, ackA2, AIL72829.1, AIL73008.1, etfA, etfB, AIL73025.1, AIL73036.1, AIL73037.1, AIL73038.1, AIL73039.1, AIL73040.1, AIL73041.1, AIL73044.1, AIL73045.1, AIL73046.1, AIL73047.1, AIL73192.1, AIL73305.1 -> Mixed, incl. Valine, leucine and isoleucine degradation, and acetyl-CoA biosynthetic process
AIL69120.1, fadA, fadB, AIL70438.1, AIL70804.1, fadJ, fadI, AIL71322.1, AIL72493.1, etfA, etfB, AIL73025.1, AIL73036.1, AIL73037.1, AIL73038.1, AIL73039.1, AIL73040.1, AIL73041.1, AIL73044.1, AIL73045.1, AIL73046.1, AIL73047.1, AIL73192.1 -> Valine, leucine and isoleucine degradation, and acyl-CoA dehydrogenase activity
